Protein homeostasis > autophagy > phagophore expansion > membrane shuttling > ATG9-2-18 membrane-recruiting complex > component ATG9
Marchantia polymorpha, MapMan bin assignment (PLAZA 5.0)

Identifier: 19.3.3.5.1.1
Parent bin: Protein homeostasis > autophagy > phagophore expansion > membrane shuttling > ATG9-2-18 membrane-recruiting complex

Genes assigned to this bin (1):
- Mapoly0002s0148
